# Multi-process regulation > Programmed Cell Death (PCD) system > vacuole-mediated cell death > metacaspase-like regulator (MCP2)

Organism: Triticum turgidum
Source: MapMan bin assignment (PLAZA 5.0)

Genes assigned to this bin (4):
TRITD1Av1G187690, TRITD1Bv1G176450, TRITD3Av1G204330, TRITD5Bv1G086810

Identifier: 27.2.4.3
Parent bin: Multi-process regulation > Programmed Cell Death (PCD) system > vacuole-mediated cell death
